Nonribosomal peptide structures - Pantoea eucrina
KEGG pathway per01054
Organism: Pantoea eucrina (Prokaryotes > Bacteria > Enterobacteria > Pantoea)
The steps and any description are KEGG's general ones. This genome's genes are matched to them by orthology.
Class: Metabolism > Metabolism of terpenoids and polyketides

[Genes]
- LAC65_16275: aspartate/glutamate racemase family protein [K01779; EC 5.1.1.13]
